A KEGG organism pathway
Organism: Gemella sp. oral taxon 928 (Prokaryotes > Bacteria > Bacilli > Gemella)
Projected from a reference pathway through KEGG orthologs, so not all of it need apply to this organism.

Reactions
  Acetyl-CoA <=> Acetoacetyl-CoA. 2 Acetyl-CoA <=> CoA + Acetoacetyl-CoA (R00238, EC 2.3.1.9). Catalysed by acetyl-CoA C-acetyltransferase: AXE85_00165.
  Acetoacetyl-CoA + Acetyl-CoA => (S)-3-Hydroxy-3-methylglutaryl-CoA. (S)-3-Hydroxy-3-methylglutaryl-CoA + CoA <=> Acetyl-CoA + H2O + Acetoacetyl-CoA (R01978, EC 2.3.3.10). Catalysed by hydroxymethylglutaryl-CoA synthase: AXE85_00150.
  Acetone <=> Propan-2-ol. Acetone + NADPH + H+ <=> Propan-2-ol + NADP+ (R01550, EC 1.1.1.80). Catalysed by isopropanol dehydrogenase (NADP+): AXE85_05885.
  Pyruvate => Acetyl-CoA. Acetyl-CoA + Formate <=> CoA + Pyruvate (R00212, EC 2.3.1.54). Catalysed by formate C-acetyltransferase: AXE85_07225.
  Pyruvate => Acetyl-CoA. 2 Reduced ferredoxin + Acetyl-CoA + CO2 + 2 H+ <=> 2 Oxidized ferredoxin + Pyruvate + CoA (R01196, EC 1.2.7.11). Catalysed by 2-oxoglutarate/2-oxoacid ferredoxin oxidoreductase subunit alpha: AXE85_06250; 2-oxoglutarate/2-oxoacid ferredoxin oxidoreductase subunit beta: AXE85_06245.
  Butanal => Butanoyl-CoA. Butanal + CoA + NAD+ <=> Butanoyl-CoA + NADH + H+ (R01172, EC 1.2.1.10). Catalysed by acetaldehyde dehydrogenase / alcohol dehydrogenase: AXE85_01295, AXE85_01330.
  Butanoyl-CoA <=> Butanoylphosphate. Butanoyl-CoA + Orthophosphate <=> CoA + Butanoylphosphate (R01174, EC 2.3.1.19). Catalysed by phosphate butyryltransferase: AXE85_04825.
  Butanoic acid <=> Butanoylphosphate. ATP + Butanoic acid <=> ADP + Butanoylphosphate (R01688, EC 2.7.2.7). Catalysed by butyrate kinase: AXE85_04830.

The pathway described above: Butanoate metabolism - Gemella sp. oral taxon 928
KEGG pathway got00650
Class: Metabolism > Carbohydrate metabolism
